One subsystem of EMBL GEMs Streptococcus halotolerans HTS9, a genome-scale metabolic model of Streptococcus halotolerans HTS9: 7 reactions and 7 genes.
The model file names no subsystems; reactions are grouped by the subsystem or pathway that their identifiers have in BiGG, VMH, KEGG or MetaCyc, so a group may be only a fragment of its pathway.

- Acetate + ATP <=> Acetyl phosphate + ADP in the cytosol. Acetate kinase (EC 2.7.2.15), encoded by WP_062710613.1.
- Acetyl-CoA + Phosphate <=> Acetyl phosphate + CoA in the cytosol. Phosphotransacetylase (EC 2.3.1.8), encoded by WP_062708382.1.
- Ethanol + NAD+ <=> Acetaldehyde + H+ + NADH in the cytosol. Alcohol dehydrogenase (ethanol) (EC 1.1.1.71), encoded by WP_062710418.1.
- Acetaldehyde + CoA + NAD+ <=> Acetyl-CoA + H+ + NADH in the cytosol. Acetaldehyde dehydrogenase (acetylating) (EC 1.2.1.10), encoded by WP_062710690.1.
- Reduced glutathione + D-Lactaldehyde + NAD+ <=> H+ + (R)-S-Lactoylglutathione + NADH in the cytosol. D-Lactaldehyde NAD+ oxidoreductase (glutathione-formylating), no gene assigned.
- H+ + Oxaloacetate => CO2 + Pyruvate in the cytosol. Oxaloacetate decarboxylase (EC 4.1.1.3), encoded by WP_062709368.1.
- CoA + Pyruvate => Acetyl-CoA + Formate in the cytosol. Pyruvate formate lyase (EC 2.3.1.54), encoded by WP_062711584.1 or (WP_062709560.1 and WP_062711584.1).

Subsystem: Pyruvate metabolism